Arginine and proline metabolism - Dictyostelium discoideum (cellular slime mold)
KEGG pathway ddi00330
Organism: Dictyostelium discoideum (cellular slime mold) (Eukaryotes > Protists > Amoebozoa > Dictyostelia)
Genes are placed on KEGG's reference pathway by orthology. The organism may not use every step.
Class: Metabolism > Amino acid metabolism

Proline metabolism (module M00972, complete in this genome)
1) L-Ornithine <=> L-Glutamate 5-semialdehyde. L-Ornithine + 2-Oxoglutarate <=> L-Glutamate 5-semialdehyde + L-Glutamate (R00667, EC 2.6.1.13). Catalysed by ornithine--oxo-acid transaminase: oatA (DDB_G0287913).
2) L-Glutamate 5-semialdehyde <=> (S)-1-Pyrroline-5-carboxylate. L-Glutamate 5-semialdehyde <=> (S)-1-Pyrroline-5-carboxylate + H2O (R03314). Non-enzymatic.
3) (S)-1-Pyrroline-5-carboxylate <=> L-Proline. L-Proline + NAD+ <=> (S)-1-Pyrroline-5-carboxylate + NADH + H+ (R01248, EC 1.5.1.2). Catalysed by pyrroline-5-carboxylate reductase: DDB_G0288671. Alternatively: L-Proline + NADP+ <=> (S)-1-Pyrroline-5-carboxylate + NADPH + H+ (R01251, EC 1.5.1.2). Catalysed by pyrroline-5-carboxylate reductase: DDB_G0288671.
4) L-Proline => (S)-1-Pyrroline-5-carboxylate. L-Proline + Quinone <=> (S)-1-Pyrroline-5-carboxylate + Hydroquinone (R01253, EC 1.5.5.2). Catalysed by proline dehydrogenase: DDB_G0275669.

Polyamine biosynthesis, arginine => agmatine => putrescine => spermidine (module M00133, partly present)
1) L-Arginine => Agmatine. Reaction R00566. No gene is listed for this step.
2) Agmatine => Putrescine. Reaction R01157. No gene is listed for this step.
3) New starting compound: S-Adenosyl-L-methionine => S-Adenosylmethioninamine. S-Adenosyl-L-methionine + H+ <=> S-Adenosylmethioninamine + CO2 (R00178, EC 4.1.1.50). Catalysed by S-adenosylmethionine decarboxylase: amd1 (DDB_G0275567).
4) S-Adenosylmethioninamine + Putrescine => Spermidine. S-Adenosylmethioninamine + Putrescine <=> 5'-Methylthioadenosine + Spermidine (R01920, EC 2.5.1.16). Catalysed by spermidine synthase: spsA (DDB_G0268630).

GABA biosynthesis, eukaryotes, putrescine => GABA (module M00135, partly present)
1) Putrescine => N-Acetylputrescine. Reaction R01156. No gene is listed for this step.
2) N-Acetylputrescine => N4-Acetylaminobutanal. N-Acetylputrescine + H2O + Oxygen <=> N4-Acetylaminobutanal + Ammonia + Hydrogen peroxide (R04025, EC 1.4.3.4). Catalysed by monoamine oxidase: maoA (DDB_G0288541), maoC-1 (DDB_G0272584), maoB-1 (DDB_G0272582), maoB-2 (DDB_G0273993), maoC-2 (DDB_G0273991).
3) N4-Acetylaminobutanal => 4-Acetamidobutanoate. N4-Acetylaminobutanal + NAD+ + H2O <=> 4-Acetamidobutanoate + NADH + H+ (R05050, EC 1.2.1.3). Catalysed by aldehyde dehydrogenase (NAD+): DDB_G0290535, DDB_G0290537; aldehyde dehydrogenase family 7 member A1: DDB_G0276821.
4) 4-Acetamidobutanoate => 4-Aminobutanoate. Reaction R01987. No gene is listed for this step.

Further reactions
- L-Glutamate 5-semialdehyde => L-Glutamate. L-Glutamate 5-semialdehyde + NADP+ + H2O <=> L-Glutamate + NADPH + H+ (R13148, EC 1.2.1.88). Catalysed by 1-pyrroline-5-carboxylate dehydrogenase: DDB_G0283293.
- L-Ornithine => Putrescine. L-Ornithine <=> Putrescine + CO2 (R00670, EC 4.1.1.17). Catalysed by ornithine decarboxylase: odc (DDB_G0281109).
- 4-Aminobutyraldehyde => 4-Aminobutanoate. 4-Aminobutyraldehyde + NADP+ + H2O <=> 4-Aminobutanoate + NADPH + H+ (R01986, EC 1.2.1.3). Catalysed by aldehyde dehydrogenase (NAD+): DDB_G0290535, DDB_G0290537; aldehyde dehydrogenase family 7 member A1: DDB_G0276821.
- 4-Aminobutyraldehyde => 4-Aminobutanoate. 4-Aminobutyraldehyde + NAD+ + H2O <=> 4-Aminobutanoate + NADH + H+ (R02549, EC 1.2.1.3). Catalysed by aldehyde dehydrogenase (NAD+): DDB_G0290535, DDB_G0290537; aldehyde dehydrogenase family 7 member A1: DDB_G0276821.
- L-Glutamate 5-semialdehyde => L-Glutamate. L-Glutamate 5-semialdehyde + NAD+ + H2O <=> L-Glutamate + NADH + H+ (R00245, EC 1.2.1.88). Catalysed by 1-pyrroline-5-carboxylate dehydrogenase: DDB_G0283293.
- (S)-1-Pyrroline-5-carboxylate => L-Glutamate. (S)-1-Pyrroline-5-carboxylate + NAD+ + 2 H2O <=> L-Glutamate + NADH + H+ (R00707, EC 1.2.1.88). Catalysed by 1-pyrroline-5-carboxylate dehydrogenase: DDB_G0283293.
- L-Proline => Hydroxyproline. L-Proline + 2-Oxoglutarate + Oxygen <=> Hydroxyproline + Succinate + CO2 (R01252, EC 1.14.11.2). Catalysed by prolyl 4-hydroxylase: DDB_G0275385.
- L-1-Pyrroline-3-hydroxy-5-carboxylate => Hydroxyproline. Hydroxyproline + NAD+ <=> L-1-Pyrroline-3-hydroxy-5-carboxylate + NADH + H+ (R03291, EC 1.5.1.2). Catalysed by pyrroline-5-carboxylate reductase: DDB_G0288671.
- L-1-Pyrroline-3-hydroxy-5-carboxylate => Hydroxyproline. Hydroxyproline + NADP+ <=> L-1-Pyrroline-3-hydroxy-5-carboxylate + NADPH + H+ (R03293, EC 1.5.1.2). Catalysed by pyrroline-5-carboxylate reductase: DDB_G0288671.
- L-4-Hydroxyglutamate semialdehyde => L-erythro-4-Hydroxyglutamate. L-erythro-4-Hydroxyglutamate + NADH + H+ <=> L-4-Hydroxyglutamate semialdehyde + NAD+ + H2O (R05051, EC 1.2.1.88). Catalysed by 1-pyrroline-5-carboxylate dehydrogenase: DDB_G0283293.
- L-erythro-4-Hydroxyglutamate => (4R)-4-Hydroxy-2-oxoglutarate. L-erythro-4-Hydroxyglutamate + 2-Oxoglutarate <=> (4R)-4-Hydroxy-2-oxoglutarate + L-Glutamate (R05052, EC 2.6.1.1). Catalysed by aspartate aminotransferase, cytoplasmic: aatB (DDB_G0282493); aspartate aminotransferase, mitochondrial: aatA (DDB_G0268664).
- L-1-Pyrroline-3-hydroxy-5-carboxylate => L-erythro-4-Hydroxyglutamate. L-1-Pyrroline-3-hydroxy-5-carboxylate + NAD+ + 2 H2O <=> L-erythro-4-Hydroxyglutamate + NADH + H+ (R04444, EC 1.2.1.88). Catalysed by 1-pyrroline-5-carboxylate dehydrogenase: DDB_G0283293.
- L-1-Pyrroline-3-hydroxy-5-carboxylate => L-erythro-4-Hydroxyglutamate. L-1-Pyrroline-3-hydroxy-5-carboxylate + NADP+ + 2 H2O <=> L-erythro-4-Hydroxyglutamate + NADPH + H+ (R04445, EC 1.2.1.88). Catalysed by 1-pyrroline-5-carboxylate dehydrogenase: DDB_G0283293.
- D-Proline => 1-Pyrroline-2-carboxylate. D-Proline + Oxygen <=> 1-Pyrroline-2-carboxylate + Hydrogen peroxide (R02894, EC 1.4.3.3). Catalysed by D-amino-acid oxidase: ddo-2 (DDB_G0273291), ddo-1 (DDB_G0273783).
- Peptide => L-Proline. Peptide + H2O <=> L-Proline + Peptide (R00135, EC 3.4.11.5). Catalysed by proline iminopeptidase: DDB_G0287013; cytosol aminopeptidase: lap (DDB_G0279793).

Modules complete in this genome
- Proline degradation, proline => glutamate (M00970)
- Proline metabolism (M00972)
